A KEGG organism pathway
Organism: Methylocystis echinoides (Prokaryotes > Bacteria > Alphaproteobacteria > Methylocystis)
Derived from the reference map by orthology, which does not show that the pathway is active here.
Only part of this genome's gene assignments is listed here.

## Reaction sequence 1 (genes listed for only part of it)
Step 1: UDP => dUDP. Reaction R02018.
Step 2: dUDP <=> dUTP. ATP + dUDP <=> ADP + dUTP (R02331, EC 2.7.4.6). Catalysed by nucleoside-diphosphate kinase: ndk (RVU70_15920).
Step 3: dUTP => dUMP. dUTP + H2O <=> dUMP + Diphosphate (R02100, EC 3.6.1.23). Catalysed by dUTP diphosphatase: dut (RVU70_14525).
Step 4: dUMP => dTMP. Reaction R02101 or R06613.
Step 5: dTMP => dTDP. ATP + dTMP <=> ADP + dTDP (R02094, EC 2.7.4.9). Catalysed by dTMP kinase: tmk (RVU70_16415).
Step 6: dTDP <=> dTTP. ATP + dTDP <=> ADP + dTTP (R02093, EC 2.7.4.6). Catalysed by nucleoside-diphosphate kinase: ndk.

## Reaction sequence 2 (genes listed for only part of it)
Step 1: UMP <=> UDP. ATP + UMP <=> ADP + UDP (R00158, EC 2.7.4.22). Catalysed by uridylate kinase: pyrH (RVU70_01195).
Step 2: UDP <=> UTP. ATP + UDP <=> ADP + UTP (R00156, EC 2.7.4.6). Catalysed by nucleoside-diphosphate kinase: ndk.
Step 3: UTP => CTP. Reaction R00571 or R00573.
Step 4: CTP <=> CDP. ATP + CDP <=> ADP + CTP (R00570, EC 2.7.4.6). Catalysed by nucleoside-diphosphate kinase: ndk.

## Further reactions
  L-Glutamine => Carbamoyl phosphate. 2 ATP + L-Glutamine + HCO3- + H2O <=> 2 ADP + Orthophosphate + L-Glutamate + Carbamoyl phosphate (R00575, EC 6.3.5.5). Catalysed by carbamoyl-phosphate synthase large subunit: carB (RVU70_00725); carbamoyl-phosphate synthase small subunit: carA (RVU70_03140).
  Orotate + 5-Phospho-alpha-D-ribose 1-diphosphate <=> Orotidine 5'-phosphate. Orotidine 5'-phosphate + Diphosphate <=> Orotate + 5-Phospho-alpha-D-ribose 1-diphosphate (R01870, EC 2.4.2.10). Catalysed by orotate phosphoribosyltransferase: RVU70_17230.
  Orotidine 5'-phosphate => UMP. Orotidine 5'-phosphate <=> UMP + CO2 (R00965, EC 4.1.1.23). Catalysed by orotidine-5'-phosphate decarboxylase: pyrF (RVU70_12050).
  UMP => Uridine. UMP + H2O <=> Uridine + Orthophosphate (R00963, EC 3.1.3.5). Catalysed by 5'/3'-nucleotidase: surE (RVU70_15745).
  dUMP => dUDP. ATP + dUMP <=> ADP + dUDP (R02098, EC 2.7.4.9). Catalysed by dTMP kinase: tmk.
  dUMP => Deoxyuridine. dUMP + H2O <=> Deoxyuridine + Orthophosphate (R02102, EC 3.1.3.5). Catalysed by 5'/3'-nucleotidase: surE.
  dTMP => Thymidine. dTMP + H2O <=> Thymidine + Orthophosphate (R01569, EC 3.1.3.5). Catalysed by 5'/3'-nucleotidase: surE.
  dTTP => dTMP. dTTP + H2O <=> dTMP + Diphosphate (R11323, EC 3.6.1.9, 3.6.1.-). Catalysed by nucleoside triphosphate diphosphatase: mazG (RVU70_16830); nucleoside triphosphate pyrophosphatase: RVU70_07370.
  UTP => UMP. UTP + H2O <=> UMP + Diphosphate (R00662, EC 3.6.1.9, 3.6.1.-). Catalysed by nucleoside triphosphate diphosphatase: mazG; nucleoside triphosphate pyrophosphatase: RVU70_07370.
  CTP => CMP. CTP + H2O <=> CMP + Diphosphate (R00515, EC 3.6.1.9, 3.6.1.-). Catalysed by nucleoside triphosphate diphosphatase: mazG; nucleoside triphosphate pyrophosphatase: RVU70_07370.
  CMP => Cytidine. CMP + H2O <=> Cytidine + Orthophosphate (R00511, EC 3.1.3.5). Catalysed by 5'/3'-nucleotidase: surE.
  CMP <=> CDP. ATP + CMP <=> ADP + CDP (R00512, EC 2.7.4.25). Catalysed by CMP/dCMP kinase: cmk (RVU70_01330).
  dCDP <=> dCTP. ATP + dCDP <=> ADP + dCTP (R02326, EC 2.7.4.6). Catalysed by nucleoside-diphosphate kinase: ndk.
  dCMP => Deoxycytidine. dCMP + H2O <=> Deoxycytidine + Orthophosphate (R01664, EC 3.1.3.5). Catalysed by 5'/3'-nucleotidase: surE.
  dCMP <=> dCDP. ATP + dCMP <=> ADP + dCDP (R01665, EC 2.7.4.25). Catalysed by CMP/dCMP kinase: cmk.
  2'-Deoxy-5-hydroxymethylcytidine-5'-diphosphate => 2'-Deoxy-5-hydroxymethylcytidine-5'-triphosphate. 2'-Deoxy-5-hydroxymethylcytidine-5'-diphosphate + ATP <=> 2'-Deoxy-5-hydroxymethylcytidine-5'-triphosphate + ADP (R00139, EC 2.7.4.6). Catalysed by nucleoside-diphosphate kinase: ndk.
  3'-UMP => Uridine. 3'-UMP + H2O <=> Uridine + Orthophosphate (R01877, EC 3.1.3.6). Catalysed by 5'/3'-nucleotidase: surE.
  3'-CMP => Cytidine. 3'-CMP + H2O <=> Cytidine + Orthophosphate (R02370, EC 3.1.3.6). Catalysed by 5'/3'-nucleotidase: surE.

This pathway is Pyrimidine metabolism - Methylocystis echinoides.
KEGG pathway meci00240
Class: Metabolism > Nucleotide metabolism
